Target: Pik3ap1
Organism: Rattus norvegicus (translated from human by orthology)
Evidence: text mining, prediction, high-throughput screens or automatic expansion of pathway diagrams; not curated as such by hand
Identifier: F1M784

Text-mined or predicted regulation:
1. Signalling regulators without a cited paper, each acts on Pik3ap1: Src [Li2012]
2. E2f4 regulates transcription of Pik3ap1 [HTRIdb, PAZAR, DoRothEA confidence D; PMID 17531812]
3. Foxa1 regulates transcription of Pik3ap1 [PAZAR, DoRothEA confidence D; PMID 21572391]
4. Transcription factors without a cited paper, each regulates transcription of Pik3ap1: A0A0G2JXN7, A0A8I6AKC1, Bcl11a, Erg, Nfe2 [HOCOMOCO, ReMap, DoRothEA confidence C]; A0A0G2K7Q3, A6HIJ2, A6HJ62, A6K4S7, Bach2, Bcl6, Bhlhe40, Crem, Elf3, Epas1, Fli1, Foxp1, Gata1, Gtf2b, Hhex, Hnf4g, Irf1, Lyl1, Meis1, Nr4a1, Runx3, Smad1, Tcf3, Terf1, Terf2, Tfap2a, Yy1, Zfp658 [ReMap, DoRothEA confidence D]; A0A8I5ZMQ8, A6KC47, Ets1, Fos, Tfap2c [PAZAR, DoRothEA confidence D]; Batf, Ikzf1, Rbpj, Runx1 [ARACNe-GTEx, ReMap, DoRothEA confidence C]; Ebf1, Pax5 [ENCODE-distal, ReMap, DoRothEA confidence D]; Ep300, Tbp, Znf143 [ENCODE-distal]; Hnf4a [PAZAR, ReMap, DoRothEA confidence B]; Mef2a [JASPAR, ReMap, DoRothEA confidence C]; Spi1 [ARACNe-GTEx, ENCODE-distal, ReMap, DoRothEA confidence C]; Tal1 [HOCOMOCO, PAZAR, DoRothEA confidence C]